Organism: Planococcus glaciei. Proteins placed by automatic annotation (unreviewed entries).

Member: galactokinase (EC 2.7.1.6). Genes: galK (HF394_10710, A0A7H8QAW3)
  alpha-D-galactose + ATP = alpha-D-galactose 1-phosphate + ADP + H(+) [RHEA:13553]
Member: UDP-glucose--hexose-1-phosphate uridylyltransferase (EC 2.7.7.12). Genes: galT (HF394_10700, A0A7H8QAI6)
  alpha-D-galactose 1-phosphate + UDP-alpha-D-glucose = alpha-D-glucose 1-phosphate + UDP-alpha-D-galactose [RHEA:13989]
Member: UDP-glucose 4-epimerase (EC 5.1.3.2). Genes: galE (HF394_02075, A0A7H8Q7K1), galE (HF394_10705, A0A7H8QAX0)
  UDP-alpha-D-glucose = UDP-alpha-D-galactose [RHEA:22168]

Pathway: galactose metabolism (carbohydrate metabolism) in Planococcus glaciei.
